Pathway: Arginine biosynthesis - Dyella jiangningensis
KEGG pathway dji00220
Organism: Dyella jiangningensis (Prokaryotes > Bacteria > other Gammaproteobacteria > Dyella)
Derived from the reference map by orthology, which does not show that the pathway is active here.
Class: Metabolism > Amino acid metabolism

Arginine biosynthesis, glutamate => acetylcitrulline => arginine (module M00845, complete in this genome)
(1) L-Glutamate => N-Acetyl-L-glutamate. Acetyl-CoA + L-Glutamate <=> CoA + N-Acetyl-L-glutamate (R00259, EC 2.3.1.1). Catalysed by bifunctional N-acetylglutamate synthase/kinase: CH75_03555.
(2) N-Acetyl-L-glutamate => N-Acetyl-L-glutamate 5-phosphate. ATP + N-Acetyl-L-glutamate <=> ADP + N-Acetyl-L-glutamate 5-phosphate (R02649, EC 2.7.2.8). Catalysed by bifunctional N-acetylglutamate synthase/kinase: CH75_03555.
(3) N-Acetyl-L-glutamate 5-phosphate => N-Acetyl-L-glutamate 5-semialdehyde. N-Acetyl-L-glutamate 5-semialdehyde + Orthophosphate + NADP+ <=> N-Acetyl-L-glutamate 5-phosphate + NADPH + H+ (R03443, EC 1.2.1.38). Catalysed by N-acetyl-gamma-glutamyl-phosphate reductase: CH75_03560.
(4) N-Acetyl-L-glutamate 5-semialdehyde => N-Acetylornithine. N-Acetylornithine + 2-Oxoglutarate <=> N-Acetyl-L-glutamate 5-semialdehyde + L-Glutamate (R02283, EC 2.6.1.11). Catalysed by acetylornithine/N-succinyldiaminopimelate aminotransferase: CH75_22600.
(5) N-Acetylornithine + Carbamoyl phosphate => N-Acetyl-L-citrulline. Carbamoyl phosphate + N-Acetylornithine <=> Orthophosphate + N-Acetyl-L-citrulline (R07245, EC 2.1.3.9). Catalysed by N-acetylornithine carbamoyltransferase: CH75_03530.
(6) N-Acetyl-L-citrulline => L-Citrulline. N-Acetyl-L-citrulline + H2O <=> Acetate + L-Citrulline (R09107, EC 3.5.1.16). Catalysed by acetylornithine deacetylase: CH75_03550.
(7) L-Citrulline + L-Aspartate => N-(L-Arginino)succinate. ATP + L-Citrulline + L-Aspartate <=> AMP + Diphosphate + N-(L-Arginino)succinate (R01954, EC 6.3.4.5). Catalysed by argininosuccinate synthase: CH75_03545.
(8) N-(L-Arginino)succinate => L-Arginine + Fumarate. N-(L-Arginino)succinate <=> Fumarate + L-Arginine (R01086, EC 4.3.2.1). Catalysed by argininosuccinate lyase: CH75_03565.

Ornithine-ammonia cycle (module M00978, partly present)
(1) Ammonia => L-Glutamine. ATP + L-Glutamate + Ammonia <=> ADP + Orthophosphate + L-Glutamine (R00253, EC 6.3.1.2). Catalysed by glutamine synthetase: glnA (CH75_20625).
(2) L-Glutamine => Carbamoyl phosphate. 2 ATP + L-Glutamine + HCO3- + H2O <=> 2 ADP + Orthophosphate + L-Glutamate + Carbamoyl phosphate (R00575, EC 6.3.5.5). Catalysed by carbamoyl-phosphate synthase large subunit: carB (CH75_06095); carbamoyl-phosphate synthase small subunit: CH75_06090.
(3) Carbamoyl phosphate => L-Citrulline. Reaction R01398. No gene is listed for this step.
(4) L-Citrulline => N-(L-Arginino)succinate. Reaction R01954 (CH75_03545), as in step 7 of module M00845.
(5) N-(L-Arginino)succinate => L-Arginine. Reaction R01086 (CH75_03565), as in step 8 of module M00845.
(6) L-Arginine => CO2 + Ammonia. Reaction R13308. No gene is listed for this step.

Further reactions
  N-Acetylornithine => L-Ornithine. N-Acetylornithine + H2O <=> Acetate + L-Ornithine (R00669, EC 3.5.1.16). Catalysed by acetylornithine deacetylase: CH75_03550.
  L-Arginine => L-Ornithine + Urea. L-Arginine + H2O <=> L-Ornithine + Urea (R00551, EC 3.5.3.1). Catalysed by arginase: CH75_16655, CH75_19855.
  L-Glutamate <=> Ammonia. L-Glutamate + NAD+ + H2O <=> 2-Oxoglutarate + Ammonia + NADH + H+ (R00243, EC 1.4.1.2). Catalysed by glutamate dehydrogenase: CH75_04470.
  L-Glutamine => Ammonia. L-Glutamine + H2O <=> L-Glutamate + Ammonia (R00256, EC 6.3.5.5). Catalysed by carbamoyl-phosphate synthase large subunit: carB; carbamoyl-phosphate synthase small subunit: CH75_06090.
  2-Oxoglutarate => L-Glutamate. L-Alanine + 2-Oxoglutarate <=> Pyruvate + L-Glutamate (R00258, EC 2.6.1.2). Catalysed by alanine-synthesizing transaminase: CH75_17695.
  2-Oxoglutarate => L-Glutamate. L-Aspartate + 2-Oxoglutarate <=> Oxaloacetate + L-Glutamate (R00355, EC 2.6.1.1). Catalysed by aspartate aminotransferase: CH75_12485.

Compounds on the reference map, across all species
CO2; Ammonia; L-Glutamate; 2-Oxoglutarate; L-Aspartate; L-Arginine; L-Glutamine; L-Ornithine; Urea; Fumarate; Carbamoyl phosphate; L-Citrulline; N-Acetylornithine; N-Acetyl-L-glutamate; Urea-1-carboxylate; N-Acetyl-L-glutamate 5-semialdehyde; N-(L-Arginino)succinate; N-Acetyl-L-glutamate 5-phosphate; N-Acetyl-L-citrulline; LysW-L-glutamate; LysW-L-glutamyl 5-phosphate; LysW-L-glutamate 5-semialdehyde; LysW-L-ornithine

Modules complete in this genome
  Ornithine biosynthesis, glutamate => ornithine (M00028)
  Arginine biosynthesis, glutamate => acetylcitrulline => arginine (M00845)

Related pathways
  Citrate cycle (TCA cycle); Pyrimidine metabolism; Alanine, aspartate and glutamate metabolism; Arginine and proline metabolism; D-Amino acid metabolism; Nitrogen metabolism
